Isopentenyl diphosphate biosynthesis via DXP pathway in Corynebacterium humireducens NBRC 106098 = DSM 45392

Class: Isoprenoid biosynthesis. Proteins placed by automatic annotation (unreviewed entries).

Sub-pathway: isopentenyl diphosphate from 1-deoxy-D-xylulose 5-phosphate
Step 1 of 6: 1-deoxy-D-xylulose-5-phosphate reductoisomerase (EC 1.1.1.267). Genes: dxr (B842_08140, A0A0B5D8Z2)
  2-C-methyl-D-erythritol 4-phosphate + NADP(+) = 1-deoxy-D-xylulose 5-phosphate + NADPH + H(+) [RHEA:13717]
Step 2 of 6: 2-C-methyl-D-erythritol 4-phosphate cytidylyltransferase (EC 2.7.7.60). Genes: ispD (B842_11100, A0A0B5DAS4)
  2-C-methyl-D-erythritol 4-phosphate + CTP + H(+) = 4-CDP-2-C-methyl-D-erythritol + diphosphate [RHEA:13429]
Step 3 of 6: 4-(cytidine 5'-diphospho)-2-C-methyl-D-erythritol kinase (EC 2.7.1.148). Genes: ispE (B842_03995, A0A0B5D673)
  4-CDP-2-C-methyl-D-erythritol + ATP = 4-CDP-2-C-methyl-D-erythritol 2-phosphate + ADP + H(+) [RHEA:18437]
Step 4 of 6: 2-C-methyl-D-erythritol 2,4-cyclodiphosphate synthase (EC 4.6.1.12). Genes: ispF (B842_11095, A0A0B5D5I5)
  4-CDP-2-C-methyl-D-erythritol 2-phosphate = 2-C-methyl-D-erythritol 2,4-cyclic diphosphate + CMP [RHEA:23864]
Step 5 of 6: (E)-4-hydroxy-3-methylbut-2-enyl-diphosphate synthase (flavodoxin) (EC 1.17.7.3). Genes: ispG (B842_08130, A0A0B5D3F2)
  (2E)-4-hydroxy-3-methylbut-2-enyl diphosphate + oxidized [flavodoxin] + H2O + 2 H(+) = 2-C-methyl-D-erythritol 2,4-cyclic diphosphate + reduced [flavodoxin] [RHEA:43604]
Step 6 of 6: 4-hydroxy-3-methylbut-2-enyl diphosphate reductase (EC 1.17.7.4). Genes: ispH (B842_04520, A0A0B5D6E8)
  isopentenyl diphosphate + 2 oxidized [2Fe-2S]-[ferredoxin] + H2O = (2E)-4-hydroxy-3-methylbut-2-enyl diphosphate + 2 reduced [2Fe-2S]-[ferredoxin] + 2 H(+) [RHEA:24488]
  dimethylallyl diphosphate + 2 oxidized [2Fe-2S]-[ferredoxin] + H2O = (2E)-4-hydroxy-3-methylbut-2-enyl diphosphate + 2 reduced [2Fe-2S]-[ferredoxin] + 2 H(+) [RHEA:24825]
